Protein biosynthesis > ribosome biogenesis > small ribosomal subunit (SSU) > SSU processome > pre-40S ribosomal subunit nuclear export > export factor (Dim2)
Spirodela polyrhiza, MapMan bin assignment (PLAZA 5.0)

Identifier: 17.1.3.2.2.2
Parent bin: Protein biosynthesis > ribosome biogenesis > small ribosomal subunit (SSU) > SSU processome > pre-40S ribosomal subunit nuclear export

Genes assigned to this bin (1):
- Spipo3G0024800
